A KEGG organism pathway
Organism: Rickettsia sp. MEAM1 (Bemisia tabaci) (Prokaryotes > Bacteria > Alphaproteobacteria > Rickettsia)
Genes are placed on KEGG's reference pathway by orthology. The organism may not use every step.
Only part of this genome's gene assignments is listed here.

## Reactions
- L-Tyrosine <=> 3-(4-Hydroxyphenyl)pyruvate. L-Tyrosine + 2-Oxoglutarate <=> 3-(4-Hydroxyphenyl)pyruvate + L-Glutamate (R00734, EC 2.6.1.1). Catalysed by aspartate aminotransferase: BA173_02105.

The pathway described above: Tyrosine metabolism - Rickettsia sp. MEAM1 (Bemisia tabaci)
KEGG pathway ric00350
Class: Metabolism > Amino acid metabolism
